abscisic acid biosynthesis

Organism: Citrus sinensis
Source: SweetorangeCyc enzyme list, placed on PMN pathways by enzyme name (computationally predicted pathway/genome database)

Identifier: PWY-695
Synonyms: ABA synthesis
Pathway class: Abscisic Acid Biosynthesis
Linked pathways: 2-cis-abscisate -> abscisic acid degradation to phaseic acid -> abscisic acid degradation by glucosylation
Expected taxonomic range: Embryophyta
Evidence in the reference record: experimental
References: PMID 15862093, 12692318

Summary (from the reference record of this pathway):
Abscisic acid was initially thought to induce abscission of leaves. Now, however, abscission is known to be regulated by ethylene. Accumulation of ABA during seed development has been associated with maturation of the seed, development of desiccation tolerance and suppression of vivipary. Rapid increases of ABA has also been linked to water stress-induced closure of stomata. (Buchanan et al, Biochemistry and Molecular Biology of Plants).

Reaction steps:
1. violaxanthin => trans-neoxanthin (EC 5.3.99.9; RXN1F-155)
   enzyme: neoxanthin synthase, encoded by ORANGE1.1G025796M.G
2. trans-neoxanthin => 9'-cis-neoxanthin (EC 5.2.1; RXN-8074)
   no enzyme is linked to this step in the database
3. 9'-cis-neoxanthin + dioxygen => 2-cis,4-trans-xanthoxin + (3S,5R,6R)-3,5-dihydroxy-6,7-didehydro-5,6-dihydro-12'-apo-β-caroten-12'-al (EC 1.13.11.51; RXN-698)
   enzyme: 9-cis-epoxycarotenoid dioxygenase, encoded by ORANGE1.1G007379M.G, ORANGE1.1G040986M.G, ORANGE1.1G044992M.G, ORANGE1.1G039955M.G, ORANGE1.1G044599M.G, ORANGE1.1G008275M.G, ORANGE1.1G046348M.G, ORANGE1.1G007291M.G, ORANGE1.1G044684M.G
4. 2-cis,4-trans-xanthoxin + NAD+ => (+)-cis-abscisic aldehyde + NADH + H+ (EC 1.1.1.288; 1.1.1.288-RXN)
   enzyme: xanthoxin dehydrogenase, encoded by ORANGE1.1G021960M.G, ORANGE1.1G023573M.G, ORANGE1.1G040531M.G
5. (+)-cis-abscisic aldehyde + H2O + dioxygen => H+ + 2-cis-abscisate + hydrogen peroxide (EC 1.2.3.14; 1.2.3.14-RXN)
   no enzyme is linked to this step in the database

Genes (13): ORANGE1.1G025796M.G, ORANGE1.1G007379M.G, ORANGE1.1G040986M.G, ORANGE1.1G044992M.G, ORANGE1.1G039955M.G, ORANGE1.1G044599M.G, ORANGE1.1G008275M.G, ORANGE1.1G046348M.G, ORANGE1.1G007291M.G, ORANGE1.1G044684M.G, ORANGE1.1G021960M.G, ORANGE1.1G023573M.G, ORANGE1.1G040531M.G
